Indole alkaloid biosynthesis - Quercus lobata (valley oak)
KEGG pathway qlo00901
Organism: Quercus lobata (valley oak) (Eukaryotes > Plants > Eudicots > Beech family)
The steps and any description are KEGG's general ones. This genome's genes are matched to them by orthology.
Class: Metabolism > Biosynthesis of other secondary metabolites

[Reactions]
Vindoline + Catharanthine <=> 3',4'-Anhydrovinblastine (R05858). Catalysed by peroxidase PRX1: 115975527.
L-Tryptophan => Tryptamine. L-Tryptophan <=> Tryptamine + CO2 (R00685, EC 4.1.1.105, 4.1.1.28). Catalysed by aromatic-L-amino-acid/L-tryptophan decarboxylase: 115953605, 115957769, AAS (115960144), 115968103, 115988756, 115989056, 115989354, 115991838, 115992179, 115992366, 115992571.

[Compounds on the reference map, across all species]
D-Glucose; L-Tryptophan; Tryptamine; Deacetylvindoline; Vindoline; Vomilenine; Secologanin; Raucaffricine; (19E)-Geissoschizine; Desacetoxyvindoline; Strictosidine aglycone; 3-alpha(S)-Strictosidine; 4,21-Dehydrogeissoschizine; 4-(3-Methylbut-2-enyl)-L-tryptophan; 16-Methoxy-2,3-dihydro-3-hydroxytabersonine; Elymoclavine; Strychnine; Physostigmine; Harmaline; Harmine; Ajmaline; Vinblastine; Vincristine; Lysergic acid; Ergotamine; Psilocybin; Psilocin; Agroclavine; Ajmalicine; Akuammicine; Alstonine; Brucine; Calligonine; Catharanthine; Chanoclavine-I; Harman; Sarpagine; Serpentine; Tetrahydroharmine; Tabersonine; Polyneuridine aldehyde; 16-Epivellosimine; Vellosimine; 10-Deoxysarpagine; 3',4'-Anhydrovinblastine; 19-Hydroxytabersonine; 16-Hydroxytabersonine; 16-Methoxytabersonine; Lochnericine; Horhammericine; Dialdehyde; 4,21-Dehydrocorynantheine aldehyde; Cathenamine; 19-epi-Cathenamine; Tetrahydroalstonine; 19-epi-Ajmalicine; Stemmadenine; Minovincinine; Echitovenine; Vinorine; 1,2-Dihydrovomilenine; 17-O-Acetylnorajmaline; Norajmaline; Lochnerinine; 17-O-Acetylajmaline; Chanoclavine-I aldehyde; Festuclavine; 6,8-Dimethyl-6,7-didehydroergoline; 4-Dimethylallyl-L-abrine; Fumigaclavine A; Fumigaclavine B; Fumigaclavine C; 6,8-Dimethyl-6,7,8,9-tetradehydroergoline; (3R)-3-Hydroxy-16-methoxy-1,2-didehydro-2,3-dihydrotabersonine; (3R)-3-Hydroxy-2,3-dihydrotabersonine; (3R)-3-Hydroxy-1,2-didehydro-2,3-dihydrotabersonine; 4-Hydroxytryptamine; 4-Hydroxy-L-tryptophan; Norbaeocystin; Baeocystin; Dihydrochanoclavine-I aldehyde; Paspalic acid; Rhazimal; 17-Dehydropreakuammicine; Norfluorocurarine; 18-Hydroxynorfluorocurarine; Wieland-Gumlich aldehyde; Diaboline; Prestrychnine; Isostrychnine; 10-Hydroxystrychnine; beta-Colubrine; 11-Demethylbrucine; Stemmadenine acetate; Precondylocarpine acetate; Dihydroprecondylocarpine acetate; 3,17-Didehydrostemmadenine; 17-Dehydrostemmadenine; 4-Methylajmaline; Rhazimol; Akuammiline; Dehydrosecodine; 17-Dehydropreakuammicine hydrate

[Related pathways]
Phenylalanine, tyrosine and tryptophan biosynthesis; Monoterpenoid biosynthesis
